L-valine degradation in Chunga burmeisteri

Class: Amino-acid degradation. Proteins placed by automatic annotation (unreviewed entries).

Member: 3-hydroxyisobutyryl-CoA hydrolase (EC 3.1.2.4). Genes: Hibch (CHUBUR_R08072, A0A7K5GAW0)
  3-hydroxy-2-methylpropanoyl-CoA + H2O = 3-hydroxy-2-methylpropanoate + CoA + H(+) [RHEA:20888]
